Siroheme biosynthesis in Kitasatospora kifunensis

Class: Porphyrin-containing compound metabolism. Proteins placed by automatic annotation (unreviewed entries).

Sub-pathway: sirohydrochlorin from precorrin-2
Step 1 of 1: precorrin-2 dehydrogenase (EC 1.3.1.76). Genes: FHR34_005745 (A0A7W7R7B3)
  precorrin-2 + NAD(+) = sirohydrochlorin + NADH + 2 H(+) [RHEA:15613]
